Pentose phosphate pathway in unclassified Lachnospiraceae (metagenomic species pangenome msp_1145)
Subsystem of Gut microbiome atlas model msp_1145, a genome-scale metabolic model of unclassified Lachnospiraceae (metagenomic species pangenome msp_1145). It holds 14 reactions.
The model file names no subsystems; reactions are grouped by the subsystem or pathway that their identifiers have in BiGG, VMH, KEGG or MetaCyc, so a group may be only a fragment of its pathway.

1. ATP:D-ribose 5-phosphotransferase, EC 2.7.1.15
   ATP + D-Ribose => ADP + ribose-5-phosphate  (cytosol)

2. ATP:D-ribose-5-phosphate pyrophosphotransferase, EC 2.7.6.1
   ATP + ribose-5-phosphate => AMP + PRPP  (cytosol)

3. D-Ribose-5-phosphate ketol-isomerase, EC 5.3.1.6
   ribose-5-phosphate <=> D-Ribulose5-phosphate  (cytosol)

4. D-Ribulose-5-phosphate 3-epimerase, EC 5.1.3.1
   D-Ribulose5-phosphate <=> D-Xylulose5-phosphate  (cytosol)

5. D-Ribose 1,5-phosphomutase, EC 5.4.2.2, 5.4.2.7
   Ribose 1-phosphate <=> ribose-5-phosphate  (cytosol)

6. ATP:2-dehydro-3-deoxy-D-gluconate 6-phosphotransferase, EC 2.7.1.45
   ATP + 2-keto-3-deoxygluconate => ADP + 2-Keto-3-deoxy-6-phosphogluconate  (cytosol)

7. 2-dehydro-3-deoxy-D-gluconate-6-phosphate, EC 4.1.2.14
   2-Keto-3-deoxy-6-phosphogluconate <=> Pyruvate + Glyceraldehyde3-phosphate  (cytosol)

8. 2-Deoxy-D-ribose-5-phosphate acetaldehyde-lyase, EC 4.1.2.4
   deoxyribose-5-phosphate <=> Acetaldehyde + Glyceraldehyde3-phosphate  (cytosol)

9. Sedoheptulose-7-phosphate:D-glyceraldehyde-3-phosphate, EC 2.2.1.1
   Glyceraldehyde3-phosphate + Sedoheptulose7-phosphate => ribose-5-phosphate + D-Xylulose5-phosphate  (cytosol)

10. Sedoheptulose-7-phosphate:D-glyceraldehyde-3-phosphate, EC 2.2.1.2
   Glyceraldehyde3-phosphate + Sedoheptulose7-phosphate <=> D-fructose-6-phosphate + D-Erythrose4-phosphate  (cytosol)

11. 6-Phospho-D-glucono-1,5-lactone lactonohydrolase, EC 3.1.1.31
   H2O + 6-phospho-D-glucono-1-5-lactone => H+ + 6-Phospho-D-gluconate  (cytosol)

12. 2-Deoxy-D-ribose 1-phosphate 1,5-phosphomutase, EC 5.4.2.7
   deoxyribose-1-phosphate <=> deoxyribose-5-phosphate  (cytosol)

13. Deoxyribokinase, EC 2.7.1.15
   ADP + deoxyribose-5-phosphate <=> ATP + Thyminose  (cytosol)

14. glycerate kinase, EC 2.7.1.31
   ATP + Glycerate => ADP + 2-Phospho-D-glycerate  (cytosol)